Pathway: Porphyrin metabolism - Glaesserella parasuis SH0165
KEGG pathway hap00860
Organism: Glaesserella parasuis SH0165 (Prokaryotes > Bacteria > other Gammaproteobacteria > Glaesserella)
Derived from the reference map by orthology, which does not show that the pathway is active here.
Class: Metabolism > Metabolism of cofactors and vitamins

Porphyrins are a group of chemical compounds with the backbone ring structure consisting of four linked pyrrole units. Metal complexes of porphyrins, as well as those of corrinoids with the one-carbon shorter ring structure, play important biological roles. They include iron-containing heme, magnesium-containing chlorophyll, nickel-containing coenzyme F430 and cobalt-containing cobamide (such as vitamin B12 coenzyme) as shown in this map.

Heme biosynthesis, plants and bacteria, glutamate => heme (module M00121, complete in this genome)
(1) L-Glutamate => L-Glutamyl-tRNA(Glu). tRNA(Glu) + L-Glutamate + ATP <=> L-Glutamyl-tRNA(Glu) + Diphosphate + AMP (R05578, EC 6.1.1.17). Catalysed by glutamyl-tRNA synthetase: gltX (HAPS_2152).
(2) L-Glutamyl-tRNA(Glu) => (S)-4-Amino-5-oxopentanoate. L-Glutamyl-tRNA(Glu) + NADPH + H+ <=> (S)-4-Amino-5-oxopentanoate + tRNA(Glu) + NADP+ (R04109, EC 1.2.1.70). Catalysed by glutamyl-tRNA reductase: hemA (HAPS_0733).
(3) (S)-4-Amino-5-oxopentanoate => 5-Aminolevulinate. 5-Aminolevulinate <=> (S)-4-Amino-5-oxopentanoate (R02272, EC 5.4.3.8). Catalysed by glutamate-1-semialdehyde 2,1-aminomutase: hemL (HAPS_1765).
(4) 5-Aminolevulinate => Porphobilinogen. 2 5-Aminolevulinate <=> Porphobilinogen + 2 H2O (R00036, EC 4.2.1.24). Catalysed by porphobilinogen synthase: hemB (HAPS_1171).
(5) Porphobilinogen => Hydroxymethylbilane. 4 Porphobilinogen + H2O <=> Hydroxymethylbilane + 4 Ammonia (R00084, EC 2.5.1.61). Catalysed by hydroxymethylbilane synthase: hemC (HAPS_1006).
(6) Hydroxymethylbilane => Uroporphyrinogen III. Hydroxymethylbilane <=> Uroporphyrinogen III + H2O (R03165, EC 4.2.1.75). Catalysed by uroporphyrinogen-III synthase: hemD (HAPS_1005).
(7) Uroporphyrinogen III => Coproporphyrinogen III. Uroporphyrinogen III <=> Coproporphyrinogen III + 4 CO2 (R03197, EC 4.1.1.37). Catalysed by uroporphyrinogen decarboxylase: hemE (HAPS_0795).
(8) Coproporphyrinogen III => Protoporphyrinogen IX. Coproporphyrinogen III + 2 S-Adenosyl-L-methionine <=> Protoporphyrinogen IX + 2 CO2 + 2 L-Methionine + 2 5'-Deoxyadenosine (R06895, EC 1.3.98.3). Catalysed by oxygen-independent coproporphyrinogen III oxidase: hemN2 (HAPS_0482).
(9) Protoporphyrinogen IX => Protoporphyrin. Protoporphyrinogen IX + 3 Quinone <=> Protoporphyrin + 3 Hydroquinone (R09489, EC 1.3.5.3). Catalysed by menaquinone-dependent protoporphyrinogen oxidase: hemG (HAPS_1976).
(10) Protoporphyrin => Heme. Protoporphyrin + Fe2+ <=> Heme + 2 H+ (R00310, EC 4.98.1.1). Catalysed by protoporphyrin/coproporphyrin ferrochelatase: hemH (HAPS_1733).

Further reactions
Uroporphyrinogen III => Precorrin 2. 2 S-Adenosyl-L-methionine + Uroporphyrinogen III <=> 2 S-Adenosyl-L-homocysteine + Precorrin 2 (R03194, EC 2.1.1.107). Catalysed by uroporphyrin-III C-methyltransferase: hemX (HAPS_1004).
Coproporphyrin III => Fe-coproporphyrin III. Fe-coproporphyrin III + 2 H+ <=> Coproporphyrin III + Fe2+ (R11329, EC 4.99.1.9). Catalysed by protoporphyrin/coproporphyrin ferrochelatase: hemH.
Uroporphyrinogen I => Coproporphyrinogen I. Uroporphyrinogen I <=> Coproporphyrinogen I + 4 CO2 (R04972, EC 4.1.1.37). Catalysed by uroporphyrinogen decarboxylase: hemE.
Heme => Biliverdin-IX-delta + Fe2+. Heme + 3 Reduced acceptor + 3 Oxygen <=> Biliverdin-IX-delta + CO + Fe2+ + 3 Acceptor + 3 H2O (R11816, EC 1.14.99.58). Catalysed by heme oxygenase (biliverdin-IX-beta and delta-forming): hugZ (HAPS_1056).
Heme => Biliverdin-IX-beta + Fe2+. Heme + 3 Reduced acceptor + 3 Oxygen <=> Biliverdin-IX-beta + CO + Fe2+ + 3 Acceptor + 3 H2O (R11817, EC 1.14.99.58). Catalysed by heme oxygenase (biliverdin-IX-beta and delta-forming): hugZ.

Modules complete in this genome
Heme biosynthesis, plants and bacteria, glutamate => heme (M00121)
